Pathway: Inflammatory bowel disease - Alexandromys fortis (reed vole)
KEGG pathway mfot05321
Organism: Alexandromys fortis (reed vole) (Eukaryotes > Animals > Mammals > Rodents)
Genes are placed on KEGG's reference pathway by orthology. The organism may not use every step.
Class: Human Diseases > Immune disease

[Interactions and regulation (reference wiring, genes placed by orthology)]
Tlr5 activates Nfkb1/Rela.
Nfkb1/Rela induces expression of Tnf.
Tlr2 activates Nfkb1/Rela.
Tlr4 activates Nfkb1/Rela.
Ifng activates Ifngr1/Ifngr2.
Ifngr1/Ifngr2 activates Stat1.
Stat1 induces expression of Tbx21.
Tbx21 inhibits and induces expression of Il4 and Il5.
Tbx21 induces expression of Il12rb2.
Il12rb2 activates Stat4.
Il12rb2 indirectly induces expression of Il18r1/Il18rap.
Stat4 induces expression of Il2.
Il18r1/Il18rap indirectly activates Jun and Nfkb1/Rela.
Jun induces expression of Ifng.
Nfkb1/Rela induces expression of Ifng.
Il18 activates Il18r1/Il18rap.
Nfkb1/Rela induces expression of Il12a/Il12b.
Il12a/Il12b activates Il12rb2 and Il12rb1.
Il12rb1 activates Stat4.
Il12rb1 indirectly induces expression of Il18r1/Il18rap.
126494845 [MHC2] group (126494845 [MHC2], 126494850 [MHC2], 126494852 [MHC2], 126494853 [MHC2], 126494854 [MHC2], 126494856 [MHC2], 126494857 [MHC2], 126494858 [MHC2], 126495602 [MHC2], 126495603 [MHC2], 126495604 [MHC2], 126496141 [MHC2], 126499777 [MHC2], 126499785 [MHC2], 126499788 [MHC2], 126499795 [MHC2], 126500662 [MHC2], 126502560 [MHC2], 126502685 [MHC2]) activates 126493857 [TRAV].
Tgfb1/Tgfb2/Tgfb3 indirectly activates Smad2/Smad3.
Il6 indirectly activates Stat3.
Stat3 induces expression of Il21.
Il21 activates Il21r.
Il21r activates Stat3.
Stat3 indirectly activates Il23r.
Il23r activates Stat3.
Stat3 induces expression of Rorc and Rora.
Rora induces expression of Il17a/Il17f and Il22.
Rorc induces expression of Il17a/Il17f and Il22.
Foxp3 inhibits Rorc.
Il23a activates Il23r and Il12rb1.
Il12rb1 activates Stat3.
Il4 activates Il4r and Il2rg.
Il2rg activates Stat6.
Stat6 induces expression of Gata3 and Il10.
Gata3 indirectly induces expression of Il4.
Gata3 induces expression of Il5 and Il13.
Gata3 indirectly inhibits Ifng.
Il4r activates Stat6.
Maf induces expression of Il4.
Nfatc1 induces expression of Il4.
Tgfb1/Tgfb2/Tgfb3 indirectly activates Foxp3.

[Genes]
Nfkb1 (126502367): nuclear factor NF-kappa-B p105 subunit [K02580]
Tnf (126494877): tumor necrosis factor [K03156]
Il1a (126496717): interleukin-1 alpha isoform X1 [K04383]
Nfatc1 (126515387): nuclear factor of activated T-cells, cytoplasmic 1 isoform X1 [K04446]
Jun (126497948): transcription factor Jun [K04448]
Smad2 (126507311): mothers against decapentaplegic homolog 2 [K04500]
Il1b (126496850): interleukin-1 beta [K04519]
Ifng (126515663): interferon gamma [K04687]
Stat3 (126510305): signal transducer and activator of transcription 3 isoform X1 [K04692]
Rela (126498562): transcription factor p65 isoform X1 [K04735]
Il12rb1 (126491780): interleukin-12 receptor subunit beta-1 isoform X1 [K05063]
Il12rb2 (126493351): interleukin-12 receptor subunit beta-2 isoform X1 [K05064]
Il23r (126493346): interleukin-23 receptor [K05065]
Il2rg (126487061): cytokine receptor common subunit gamma isoform X1 [K05070]
Il4r (126502313): interleukin-4 receptor subunit alpha isoform X1 [K05071]
Il21r (126502265): interleukin-21 receptor [K05075]
Ifngr1 (126511927): interferon gamma receptor 1 [K05132]
Ifngr2 (126515265): interferon gamma receptor 2 [K05133]
Il18r1 (126496909): interleukin-18 receptor 1 [K05173]
Il18rap (126497019): interleukin-18 receptor accessory protein [K05174]
Il6 (126491159): interleukin-6 [K05405]
Il12a (126504946): interleukin-12 subunit alpha [K05406]
Il12b (126499523): interleukin-12 subunit beta [K05425]
Il23a (126492059): interleukin-23 subunit alpha isoform X1 [K05426]
Il5 (126510951): interleukin-5 [K05428]
Il2 (126499332): interleukin-2 [K05429]
Il4 (126510971): interleukin-4 [K05430]
Il21 (126499171): interleukin-21 [K05434]
Il13 (126510962): interleukin-13 [K05435]
Il10 (126505054): interleukin-10 [K05443]
Il22 (126515664): interleukin-22 [K05445]
Il18 (126509990): interleukin-18 [K05482]
Il17a (126489678): interleukin-17A [K05489]
Il17f (126489696): interleukin-17F [K05494]
126494845: rano class II histocompatibility antigen, A beta chain-like [K06752]
126494850: H-2 class II histocompatibility antigen, E-D beta chain-like isoform X1 [K06752]
126494852: H-2 class II histocompatibility antigen, E-U alpha chain [K06752]
126494853: HLA class II histocompatibility antigen, DO beta chain-like [K06752]
126494854: rano class II histocompatibility antigen, B-1 beta chain-like isoform X1 [K06752]
126494856: H-2 class II histocompatibility antigen, A-R alpha chain-like [K06752]
126494857: H-2 class II histocompatibility antigen, A-F alpha chain-like [K06752]
126494858: HLA class II histocompatibility antigen, DR beta 5 chain-like [K06752]
126495602: rano class II histocompatibility antigen, A beta chain [K06752]
126495603: H-2 class II histocompatibility antigen, A-F alpha chain-like [K06752]
126495604: H-2 class II histocompatibility antigen, A-R alpha chain-like [K06752]
126496141: rano class II histocompatibility antigen, A beta chain-like [K06752]
126499777: class II histocompatibility antigen, M alpha chain [K06752]
126499785: HLA class II histocompatibility antigen, DO alpha chain [K06752]
126499788: HLA class II histocompatibility antigen, DP beta 1 chain-like [K06752]
126499795: RLA class II histocompatibility antigen, DP alpha-1 chain [K06752]
126500662: rano class II histocompatibility antigen, B-1 beta chain-like [K06752]
126502560: HLA class II histocompatibility antigen, DO beta chain isoform X1 [K06752]
126502685: class II histocompatibility antigen, M beta 1 chain [K06752]
Rora (126490350): nuclear receptor ROR-alpha isoform X1 [K08532]
Rorc (126489942): nuclear receptor ROR-gamma [K08534]
Maf (126502666): transcription factor Maf isoform X1 [K09035]
Tlr2 (126511616): toll-like receptor 2 [K10159]
Tlr4 (126507954): toll-like receptor 4 [K10160]
Foxp3 (126512862): forkhead box protein P3 [K10163]
Nod2 (126487162): nucleotide-binding oligomerization domain-containing protein 2 [K10165]
Tbx21 (126510527): T-box transcription factor TBX21 [K10166]
Tlr5 (126502075): toll-like receptor 5 [K10168]
126493857: T cell receptor alpha chain V region [K10784]
Stat1 (126511873): signal transducer and activator of transcription 1-alpha/beta [K11220]
Stat4 (126511871): signal transducer and activator of transcription 4 isoform X1 [K11222]
Stat6 (126514738): signal transducer and activator of transcription 6 [K11225]
Tgfb1 (126494578): transforming growth factor beta-1 proprotein [K13375]
Tgfb2 (126505361): transforming growth factor beta-2 proprotein isoform X1 [K13376]
Tgfb3 (126507732): transforming growth factor beta-3 proprotein [K13377]
Gata3 (126506752): trans-acting T-cell-specific transcription factor GATA-3 isoform X1 [K17895]
Smad3 (126507403): mothers against decapentaplegic homolog 3 isoform X1 [K23605]
